# Nucleotide metabolism > pyrimidines > catabolism > beta-ureidopropionase (PYD3)

Organism: Selaginella moellendorffii
Source: MapMan bin assignment (PLAZA 5.0)

Genes assigned to this bin (1):
- SMO356G0581

Identifier: 6.2.4.5
Parent bin: Nucleotide metabolism > pyrimidines > catabolism
